# Redox homeostasis > thiol-based redox regulation > thioredoxin reductase activities > ferredoxin-dependent thioredoxin reductase (FTR) complex > subunit alpha

Organism: Gossypium hirsutum
Source: MapMan bin assignment (PLAZA 5.0)

Genes assigned to this bin (4):
Gohir.A03G168400, Gohir.A12G011400, Gohir.D02G191500, Gohir.D12G011800

Identifier: 10.4.1.2.1
Parent bin: Redox homeostasis > thiol-based redox regulation > thioredoxin reductase activities > ferredoxin-dependent thioredoxin reductase (FTR) complex
